Naphthalene degradation - Duncaniella dubosii
KEGG pathway ddb00626
Organism: Duncaniella dubosii (Prokaryotes > Bacteria > Bacteroidota > Duncaniella)
Genes are placed on KEGG's reference pathway by orthology. The organism may not use every step.
Class: Metabolism > Xenobiotics biodegradation and metabolism

Reactions
1-Hydroxymethylnaphthalene => 1-Naphthaldehyde. 1-Hydroxymethylnaphthalene + NAD+ <=> 1-Naphthaldehyde + NADH + H+ (R06917, EC 1.1.1.1). Catalysed by alcohol dehydrogenase: E7747_15670.
(2-Naphthyl)methanol => 2-Naphthaldehyde. (2-Naphthyl)methanol + NAD+ <=> 2-Naphthaldehyde + NADH + H+ (R06927, EC 1.1.1.1). Catalysed by alcohol dehydrogenase: E7747_15670.
